ecModel (Yeast-Species-GEMs, ec_Lachancea_fermentati_GEM): Valine, leucine and isoleucine biosynthesis
Organism: Lachancea fermentati
34 reactions and 12 genes.

- L-serine => ammonium + pyruvate in the cytoplasm. L-serine deaminase (EC 4.3.1.17, 4.3.1.19), encoded by CHA1.
- L-threonine => 2-oxobutanoate + ammonium in the cytoplasm. L-threonine deaminase (EC 4.3.1.17, 4.3.1.19), encoded by CHA1.
- (2S)-2-isopropyl-3-oxosuccinate [mitochondrion] + H+ [mitochondrion] + 2.2474e-07 prot_A0A1G4M691 [cytoplasm] => 4-methyl-2-oxopentanoate [mitochondrion] + CO2 [mitochondrion]. 2-oxo-4-methyl-3-carboxypentanoate decarboxylation (No1), encoded by BAT1.
- 4-methyl-2-oxopentanoate [mitochondrion] + L-glutamate [mitochondrion] + 2.584e-07 prot_A0A1G4M691 [cytoplasm] => 2-oxoglutarate [mitochondrion] + L-leucine [mitochondrion]. leucine transaminase (reversible) (No1), encoded by BAT1.
- 2-oxoglutarate [mitochondrion] + L-isoleucine [mitochondrion] + 2.584e-07 prot_A0A1G4M691 [cytoplasm] => (S)-3-methyl-2-oxopentanoate [mitochondrion] + L-glutamate [mitochondrion]. isoleucine transaminase (No1), encoded by BAT1.
- (S)-3-methyl-2-oxopentanoate [mitochondrion] + L-glutamate [mitochondrion] + 2.584e-07 prot_A0A1G4M691 [cytoplasm] => 2-oxoglutarate [mitochondrion] + L-isoleucine [mitochondrion]. isoleucine transaminase (reversible) (No1), encoded by BAT1.
- 2-oxoglutarate [mitochondrion] + L-leucine [mitochondrion] + 3.0933e-07 prot_A0A1G4M691 [cytoplasm] => 4-methyl-2-oxopentanoate [mitochondrion] + L-glutamate [mitochondrion]. leucine transaminase (No1), encoded by BAT1.
- 3-methyl-2-oxobutanoate [mitochondrion] + L-glutamate [mitochondrion] + 2.584e-07 prot_A0A1G4M691 [cytoplasm] => 2-oxoglutarate [mitochondrion] + L-valine [mitochondrion]. valine transaminase, mitochondiral (reversible) (No1), encoded by BAT1.
- 2-oxoglutarate [mitochondrion] + L-valine [mitochondrion] + 2.2474e-07 prot_A0A1G4M691 [cytoplasm] => 3-methyl-2-oxobutanoate [mitochondrion] + L-glutamate [mitochondrion]. valine transaminase, mitochondiral (No1), encoded by BAT1.
- 3-methyl-2-oxobutanoate + acetyl-CoA + H2O => 2-isopropylmalate + CoA + H+ in the mitochondrion. 2-isopropylmalate synthase (EC 2.3.3.13), encoded by LEU4.
- H+ + 2 pyruvate => pmet_r_0097 in the mitochondrion. acetolactate synthase (arm), encoded by (ILV6 and ILV2) or ILV2.
- 3.4507e-05 prot_A0A1G4MA37 [cytoplasm] + 3.4507e-05 prot_A0A1G4MF93 [cytoplasm] + pmet_r_0097 [mitochondrion] => 2-acetyllactic acid [mitochondrion] + CO2 [mitochondrion]. acetolactate synthase (No1), encoded by ILV6 and ILV2.
- 2-acetyllactic acid [mitochondrion] + H+ [mitochondrion] + NADPH [mitochondrion] + 0.00028345 prot_A0A1G4M849 [cytoplasm] => (R)-2,3-dihydroxy-3-methylbutanoate [mitochondrion] + NADP(+) [mitochondrion]. acetohydroxy acid isomeroreductase (No1), encoded by ILV5.
- (R)-2,3-dihydroxy-3-methylbutanoate => 3-methyl-2-oxobutanoate + H2O in the mitochondrion. dihydroxy-acid dehydratase (2,3-dihydroxy-3-methylbutanoate) (EC 4.2.1.9), encoded by ILV3.
- 3.4507e-05 prot_A0A1G4MA37 [cytoplasm] + pmet_r_0097 [mitochondrion] => 2-acetyllactic acid [mitochondrion] + CO2 [mitochondrion]. acetolactate synthase (No2), encoded by ILV2.
- L-threonine [mitochondrion] + 9.6787e-07 prot_A0A1G4M7E8 [cytoplasm] => 2-oxobutanoate [mitochondrion] + ammonium [mitochondrion]. L-threonine deaminase (No1), encoded by ILV1.
- 2-oxobutanoate + H+ + pyruvate => pmet_r_0016 in the mitochondrion. 2-aceto-2-hydroxybutanoate synthase (arm), encoded by (ILV6 and ILV2) or ILV2.
- pmet_r_0016 [mitochondrion] + 1.7253e-05 prot_A0A1G4MA37 [cytoplasm] + 1.7253e-05 prot_A0A1G4MF93 [cytoplasm] => (S)-2-acetyl-2-hydroxybutanoate [mitochondrion] + CO2 [mitochondrion]. 2-aceto-2-hydroxybutanoate synthase (No1), encoded by ILV6 and ILV2.
- (S)-2-acetyl-2-hydroxybutanoate [mitochondrion] + H+ [mitochondrion] + NADPH [mitochondrion] + 0.00028345 prot_A0A1G4M849 [cytoplasm] => (2R,3R)-2,3-dihydroxy-3-methylpentanoate [mitochondrion] + NADP(+) [mitochondrion]. ketol-acid reductoisomerase (2-aceto-2-hydroxybutanoate) (No1), encoded by ILV5.
- (2R,3R)-2,3-dihydroxy-3-methylpentanoate => (S)-3-methyl-2-oxopentanoate + H2O in the mitochondrion. dihydroxy-acid dehydratase (2,3-dihydroxy-3-methylpentanoate) (EC 4.2.1.9), encoded by ILV3.
- pmet_r_0016 [mitochondrion] + 1.7253e-05 prot_A0A1G4MA37 [cytoplasm] => (S)-2-acetyl-2-hydroxybutanoate [mitochondrion] + CO2 [mitochondrion]. 2-aceto-2-hydroxybutanoate synthase (No2), encoded by ILV2.
- 3-methyl-2-oxobutanoate + acetyl-CoA + H2O => 2-isopropylmalate + CoA + H+ in the cytoplasm. 2-isopropylmalate synthase (EC 2.3.3.13), encoded by LEU4 or LEU9.
- 2-isopropylmalate + 2.9965e-05 prot_A0A1G4MB39 => 2-isopropylmaleic acid + H2O in the cytoplasm. 2-isopropylmalate hydratase (reversible) (No1), encoded by LEU1.
- 2-isopropylmaleic acid + H2O + 2.9965e-05 prot_A0A1G4MB39 => 2-isopropylmalate in the cytoplasm. 2-isopropylmalate hydratase (No1), encoded by LEU1.
- 2-isopropylmaleic acid + H2O + 2.9965e-05 prot_A0A1G4MB39 => (2R,3S)-3-isopropylmalate in the cytoplasm. 3-isopropylmalate dehydratase (reversible) (No1), encoded by LEU1.
- (2R,3S)-3-isopropylmalate + 2.9965e-05 prot_A0A1G4MB39 => 2-isopropylmaleic acid + H2O in the cytoplasm. 3-isopropylmalate dehydratase (No1), encoded by LEU1.
- (2R,3S)-3-isopropylmalate + NAD + 3.0694e-05 prot_A0A1G4MFQ2 => (2S)-2-isopropyl-3-oxosuccinate + H+ + NADH in the cytoplasm. 3-isopropylmalate dehydrogenase (No1), encoded by LEU2.
- (2S)-2-isopropyl-3-oxosuccinate + H+ => 4-methyl-2-oxopentanoate + CO2 in the cytoplasm. 2-oxo-4-methyl-3-carboxypentanoate decarboxylation (EC 2.6.1.42), encoded by BAT2.
- 4-methyl-2-oxopentanoate + L-glutamate => 2-oxoglutarate + L-leucine in the cytoplasm. leucine transaminase (reversible) (EC 2.6.1.42), encoded by BAT2.
- 2-oxoglutarate + L-isoleucine => (S)-3-methyl-2-oxopentanoate + L-glutamate in the cytoplasm. isoleucine transaminase (EC 2.6.1.42), encoded by BAT2.
- (S)-3-methyl-2-oxopentanoate + L-glutamate => 2-oxoglutarate + L-isoleucine in the cytoplasm. isoleucine transaminase (reversible) (EC 2.6.1.42), encoded by BAT2.
- 2-oxoglutarate + L-leucine => 4-methyl-2-oxopentanoate + L-glutamate in the cytoplasm. leucine transaminase (EC 2.6.1.42), encoded by BAT2.
- 3-methyl-2-oxobutanoate + L-glutamate => 2-oxoglutarate + L-valine in the cytoplasm. valine transaminase (reversible) (EC 2.6.1.42), encoded by BAT2.
- 2-oxoglutarate + L-valine => 3-methyl-2-oxobutanoate + L-glutamate in the cytoplasm. valine transaminase (EC 2.6.1.42), encoded by BAT2.

Genes: LEU4, LEU9, BAT2, ILV3, CHA1, ILV6, ILV2, LEU1, BAT1, LEU2, ILV5, ILV1